Pathway: Starch and sucrose metabolism - Ectopseudomonas mendocina ymp
KEGG pathway pmy00500
Organism: Ectopseudomonas mendocina ymp (Prokaryotes > Bacteria > other Gammaproteobacteria > Ectopseudomonas)
Genes are placed on KEGG's reference pathway by orthology. The organism may not use every step.
Class: Metabolism > Carbohydrate metabolism

Glycogen degradation, glycogen => glucose-6P (module M00855, complete in this genome)
Step 1: Starch => D-Glucose 1-phosphate. Starch + Orthophosphate <=> Amylose + D-Glucose 1-phosphate (R02111, EC 2.4.1.1). Catalysed by glycogen phosphorylase: Pmen_2288; 4-alpha-glucanotransferase: Pmen_2279; pullulanase: Pmen_4105.
Step 2: D-Glucose 1-phosphate <=> D-Glucose 6-phosphate (R08639, EC 5.4.2.2). Catalysed by phosphomannomutase / phosphoglucomutase: Pmen_4379.

Trehalose biosynthesis, D-glucose-1P => trehalose (module M00565, partly present)
Step 1: D-Glucose 1-phosphate => ADP-glucose. Reaction R00948. No gene is listed for this step.
Step 2: ADP-glucose => Amylose. ADP-glucose + Amylose <=> ADP + Amylose (R02421, EC 2.4.1.21). Catalysed by starch synthase: Pmen_2277.
Step 3: Amylose <=> Starch (R02110, EC 2.4.1.18). Catalysed by 1,4-alpha-glucan branching enzyme: Pmen_2293.
Step 4: Starch => Maltodextrin. Starch + n H2O <=> (n+1) Maltodextrin (R11261, EC 3.2.1.68). Catalysed by isoamylase: Pmen_2282.
Step 5: Maltodextrin <=> 1-alpha-D-[(1->4)-alpha-D-Glucosyl](n-1)-alpha-D-glucopyranoside (R01824, EC 5.4.99.15). Catalysed by (1->4)-alpha-D-glucan 1-alpha-D-glucosylmutase: Pmen_2280.
Step 6: 1-alpha-D-[(1->4)-alpha-D-Glucosyl](n-1)-alpha-D-glucopyranoside => alpha,alpha-Trehalose. 1-alpha-D-[(1->4)-alpha-D-Glucosyl](n-1)-alpha-D-glucopyranoside + H2O <=> alpha,alpha-Trehalose + Maltodextrin (R11256, EC 3.2.1.141). Catalysed by maltooligosyltrehalose trehalohydrolase: Pmen_2278.

Further reactions
- D-Glucose 1-phosphate => UDP-glucose. UTP + D-Glucose 1-phosphate <=> Diphosphate + UDP-glucose (R00289, EC 2.7.7.9). Catalysed by UTP--glucose-1-phosphate uridylyltransferase: Pmen_2353, Pmen_2307.
- D-Glucose => D-Glucose 6-phosphate. ATP + D-Glucose <=> ADP + D-Glucose 6-phosphate (R00299, EC 2.7.1.2). Catalysed by glucokinase: Pmen_1147.
- D-Glucose 6-phosphate <=> D-Fructose 6-phosphate (R00771, EC 5.3.1.9). Catalysed by glucose-6-phosphate isomerase: Pmen_3594.
- alpha-Maltose 1-phosphate => Amylose. alpha-Maltose 1-phosphate + Amylose(n) <=> Orthophosphate + Amylose(n+2) (R09994, EC 2.4.99.16). Catalysed by starch synthase (maltosyl-transferring): Pmen_2295.
- Cellobiose => D-Glucose. Cellobiose + H2O <=> 2 D-Glucose (R00306, EC 3.2.1.21). Catalysed by beta-glucosidase: Pmen_3237.
- Cellodextrin => Cellobiose + D-Glucose. Cellodextrin + (n-2) H2O <=> (n-2) D-Glucose + Cellobiose (R02887, EC 3.2.1.21). Catalysed by beta-glucosidase: Pmen_3237.
- Starch <=> Dextrin + Maltose (R02112, EC 3.2.1.1). Catalysed by alpha-amylase: Pmen_3133; maltose alpha-D-glucosyltransferase / alpha-amylase: Pmen_2294.
- Maltose => D-Glucose. Maltose + H2O <=> 2 D-Glucose (R00028, EC 3.2.1.20). Catalysed by alpha-glucosidase: Pmen_3128.
- Maltose <=> alpha,alpha-Trehalose (R01557, EC 5.4.99.16). Catalysed by maltose alpha-D-glucosyltransferase / alpha-amylase: Pmen_2294.
- Maltose => D-Glucose + Amylose. Amylose + n D-Glucose <=> n Maltose (R05196, EC 2.4.1.25). Catalysed by 4-alpha-glucanotransferase: Pmen_2279.
- Maltodextrin => Maltose. Maltodextrin + H2O <=> Maltose (R11262, EC 3.2.1.1). Catalysed by alpha-amylase: Pmen_3133; maltose alpha-D-glucosyltransferase / alpha-amylase: Pmen_2294.
- Sucrose => D-Glucose + D-Fructose. Sucrose + H2O <=> D-Fructose + D-Glucose (R00801, EC 3.2.1.20). Catalysed by alpha-glucosidase: Pmen_3128.
- D-Fructose => D-Fructose 6-phosphate. ATP + D-Fructose <=> ADP + D-Fructose 6-phosphate (R00760, EC 2.7.1.4). Catalysed by fructokinase: Pmen_4474.
- beta-D-Glucoside => D-Glucose. beta-D-Glucoside + H2O <=> D-Glucose + ROH (R03527, EC 3.2.1.21). Catalysed by beta-glucosidase: Pmen_3237.

Modules complete in this genome
- Glycogen degradation, glycogen => glucose-6P (M00855)
